Organism: Candidatus Methylopumilus planktonicus. Proteins placed by automatic annotation (unreviewed entries).

Member: anhydro-N-acetylmuramic acid kinase (EC 2.7.1.170). Genes: anmK (BN1208_0060, A0A0D6ETL9)
  1,6-anhydro-N-acetyl-beta-muramate + ATP + H2O = N-acetyl-D-muramate 6-phosphate + ADP + H(+) [RHEA:24952]

Pathway: 1,6-anhydro-N-acetylmuramate degradation (amino-sugar metabolism) in Candidatus Methylopumilus planktonicus.
